Ligand: col10a1a
Organism: Danio rerio

Receptors in cell-cell communication lists:
itgb1a: listed by ConnectomeDB2025; inferred from the human pair; PMID 38866293